Glycerolipid metabolism - Pyrococcus kukulkanii
KEGG pathway pyc00561
Organism: Pyrococcus kukulkanii (Prokaryotes > Archaea > Methanobacteriota > Pyrococcus)
Genes are placed on KEGG's reference pathway by orthology. The organism may not use every step.
Only part of this genome's gene assignments is listed here.
Class: Metabolism > Lipid metabolism

Reactions:
  Glycerol => sn-Glycerol 3-phosphate. ATP + Glycerol <=> ADP + sn-Glycerol 3-phosphate (R00847, EC 2.7.1.30). Catalysed by glycerol kinase: TQ32_07175.
